EMBL GEMs Jannaschia aquimarina GSW M26: Histidine metabolism
Organism: Jannaschia aquimarina GSW M26
11 reactions and 13 genes.
The model file names no subsystems; reactions are grouped by the subsystem or pathway that their identifiers have in BiGG, VMH, KEGG or MetaCyc, so a group may be only a fragment of its pathway.

reaction | equation | compartment | EC | gene rule | PMID
N-Formyl-L-glutamate amidohydrolase | H2O + N-Formyl-L-glutamate -> Formate + L-Glutamate + 2 H+ | cytosol | 3.5.1.68 | WP_043919612.1 | -
Histidinol-phosphate transaminase | L-Glutamate + 3-(Imidazol-4-yl)-2-oxopropyl phosphate -> 2-Oxoglutarate + L-Histidinol phosphate | cytosol | 2.6.1.9 | WP_043920533.1 | -
Histidinol-phosphatase | H2O + L-Histidinol phosphate -> L-Histidinol + Phosphate | cytosol | 3.1.3.15 | WP_043918317.1 | -
Histidinol dehydrogenase | H2O + L-Histidinol + 2 Nicotinamide adenine dinucleotide -> 3 H+ + L-Histidine + 2 Nicotinamide adenine dinucleotide - reduced | cytosol | 1.1.1.23 | WP_043918794.1 or WP_043920345.1 | -
Phosphoribosylpyrophosphate synthetase | ATP + Alpha-D-Ribose 5-phosphate <-> AMP + H+ + 5-Phospho-alpha-D-ribose 1-diphosphate | cytosol | 2.7.6.1 | WP_043917175.1 | -
ATP phosphoribosyltransferase | ATP + 5-Phospho-alpha-D-ribose 1-diphosphate -> Diphosphate + 1-(5-Phosphoribosyl)-ATP | cytosol | 2.4.2.17 | WP_043920149.1 | -
Phosphoribosyl-ATP pyrophosphatase | H2O + 1-(5-Phosphoribosyl)-ATP -> H+ + Diphosphate + 1-(5-Phosphoribosyl)-AMP | cytosol | 3.6.1.31 | WP_043918135.1 or WP_043918191.1 | -
Phosphoribosyl-AMP cyclohydrolase | H2O + 1-(5-Phosphoribosyl)-AMP -> 1-(5-Phosphoribosyl)-5-[(5-phosphoribosylamino)methylideneamino]imidazole-4-carboxamide | cytosol | 3.5.4.19 | WP_043918135.1 or WP_043918191.1 | -
1-(5-phosphoribosyl)-5-[(5-phosphoribosylamino)methylideneamino)imidazole-4-carboxamide isomerase | 1-(5-Phosphoribosyl)-5-[(5-phosphoribosylamino)methylideneamino]imidazole-4-carboxamide <-> 5-[(5-phospho-1-deoxyribulos-1-ylamino)methylideneamino]-1-(5-phosphoribosyl)imidazole-4-carboxamide | cytosol | 5.3.1.16 | WP_043918182.1 | -
Imidazole-glycerol-3-phosphate synthase | L-Glutamine + 5-[(5-phospho-1-deoxyribulos-1-ylamino)methylideneamino]-1-(5-phosphoribosyl)imidazole-4-carboxamide -> 5-Amino-1-(5-Phospho-D-ribosyl)imidazole-4-carboxamide + D-erythro-1-(Imidazol-4-yl)glycerol 3-phosphate + L-Glutamate + H+ | cytosol | 4.1.3.- | WP_043918190.1 or (WP_043918180.1 and WP_043918190.1) | -
Imidazoleglycerol-phosphate dehydratase | D-erythro-1-(Imidazol-4-yl)glycerol 3-phosphate -> H2O + 3-(Imidazol-4-yl)-2-oxopropyl phosphate | cytosol | 4.2.1.19 | WP_043918179.1 | -

Genes: WP_043920149.1, WP_043918794.1, WP_043920345.1, WP_043918317.1, WP_043920533.1, WP_043918190.1, WP_043918180.1, WP_043918179.1, WP_043919612.1, WP_043918135.1, WP_043918191.1, WP_043918182.1, WP_043917175.1